EMBL GEMs Nocardia donostiensis W9944: Butanoate metabolism
Organism: Nocardia donostiensis W9944
3 reactions and 4 genes.
The model file names no subsystems; reactions are grouped by the subsystem or pathway that their identifiers have in BiGG, VMH, KEGG or MetaCyc, so a group may be only a fragment of its pathway.

reaction | equation | compartment | EC | gene rule | PMID
BTDD_RR: R R  butanediol dehydrogenase | Nicotinamide adenine dinucleotide + R R 2 3 Butanediol <-> H+ + Nicotinamide adenine dinucleotide - reduced + R Acetoin | cytosol | 1.1.1.4 | WP_077117088.1 | -
ACTDa: Acetoin dehydrogenase | Nicotinamide adenine dinucleotide phosphate + R Acetoin -> H+ + Nicotinamide adenine dinucleotide phosphate - reduced + Diacetyl | cytosol | - | WP_077117905.1 | -
HCO3E: HCO3 equilibration reaction | CO2 + H2O <-> H+ + Bicarbonate | cytosol | 4.2.1.1 | WP_077117841.1 or WP_077118581.1 (can also be spontaneous) | -